L-lysine degradation via saccharopine pathway in Chimaeribacter californicus

Class: Amino-acid degradation. Proteins placed by automatic annotation (unreviewed entries).

Sub-pathway: glutaryl-CoA from L-lysine
Step 6 of 6: dihydrolipoyllysine-residue succinyltransferase (EC 2.3.1.61). Genes: CYR55_19690 (A0A2N5DXL2)
  N(6)-[(R)-dihydrolipoyl]-L-lysyl-[protein] + succinyl-CoA = N(6)-[(R)-S(8)-succinyldihydrolipoyl]-L-lysyl-[protein] + CoA [RHEA:15213]
